A KEGG organism pathway
Organism: Citrobacter rodentium (Prokaryotes > Bacteria > Enterobacteria > Citrobacter)
The steps and any description are KEGG's general ones. This genome's genes are matched to them by orthology.

## Reaction sequence 1
(1) Phosphoenolpyruvate + CO2 => Oxaloacetate. Orthophosphate + Oxaloacetate <=> H2O + Phosphoenolpyruvate + CO2 (R00345, EC 4.1.1.31). Catalysed by phosphoenolpyruvate carboxylase: ppc (ROD_37891).
(2) Oxaloacetate => (S)-Malate. (S)-Malate + NAD+ <=> Oxaloacetate + NADH + H+ (R00342, EC 1.1.1.37). Catalysed by malate dehydrogenase: mdh (ROD_45871).

## Reaction sequence 2 (genes listed for only part of it)
(1) CO2 + D-Ribulose 1,5-bisphosphate => 3-Phospho-D-glycerate. Reaction R00024. No gene is listed for this step.
(2) 3-Phospho-D-glycerate => 3-Phospho-D-glyceroyl phosphate. ATP + 3-Phospho-D-glycerate <=> ADP + 3-Phospho-D-glyceroyl phosphate (R01512, EC 2.7.2.3). Catalysed by phosphoglycerate kinase: pgk (ROD_50671).
(3) 3-Phospho-D-glyceroyl phosphate => D-Glyceraldehyde 3-phosphate. D-Glyceraldehyde 3-phosphate + Orthophosphate + NAD+ <=> 3-Phospho-D-glyceroyl phosphate + NADH + H+ (R01061, EC 1.2.1.12). Catalysed by glyceraldehyde 3-phosphate dehydrogenase (phosphorylating): gapA (ROD_12731), gapC (ROD_16221).
(4) D-Glyceraldehyde 3-phosphate <=> Glycerone phosphate (R01015, EC 5.3.1.1). Catalysed by triosephosphate isomerase (TIM): tpiA (ROD_38281).
(5) D-Glyceraldehyde 3-phosphate + Glycerone phosphate => D-Fructose 1,6-bisphosphate. D-Fructose 1,6-bisphosphate <=> Glycerone phosphate + D-Glyceraldehyde 3-phosphate (R01068, EC 4.1.2.13). Catalysed by fructose-bisphosphate aldolase, class II: fbaA (ROD_50681); fructose-bisphosphate aldolase, class I: fbaB (ROD_22221).
(6) D-Fructose 1,6-bisphosphate => D-Fructose 6-phosphate. D-Fructose 1,6-bisphosphate + H2O <=> D-Fructose 6-phosphate + Orthophosphate (R00762, EC 3.1.3.11). Catalysed by fructose-1,6-bisphosphatase II: glpX (ROD_38231); fructose-1,6-bisphosphatase I: fbp (ROD_32931).
(7) D-Fructose 6-phosphate + D-Glyceraldehyde 3-phosphate <=> D-Erythrose 4-phosphate + D-Xylulose 5-phosphate (R01067, EC 2.2.1.1). Catalysed by transketolase: ROD_05901, ROD_05911, ROD_08001, ROD_08011, ROD_09651, ROD_09661, tktB (ROD_24131), ROD_27011, ROD_27021, tktA (ROD_50511), tktA (ROD_50601).
(8) D-Erythrose 4-phosphate + Glycerone phosphate => Sedoheptulose 1,7-bisphosphate. Sedoheptulose 1,7-bisphosphate <=> Glycerone phosphate + D-Erythrose 4-phosphate (R01829, EC 4.1.2.13). Catalysed by fructose-bisphosphate aldolase, class II: fbaA; fructose-bisphosphate aldolase, class I: fbaB.
(9) From the product of step 7: D-Erythrose 4-phosphate + D-Fructose 6-phosphate => Sedoheptulose 7-phosphate + D-Glyceraldehyde 3-phosphate. Sedoheptulose 7-phosphate + D-Glyceraldehyde 3-phosphate <=> D-Erythrose 4-phosphate + D-Fructose 6-phosphate (R08575, EC 2.2.1.2). Catalysed by transaldolase: talB (ROD_00061), talA (ROD_24121), talA (ROD_50591).
(10) From the product of step 8: Sedoheptulose 1,7-bisphosphate => Sedoheptulose 7-phosphate. Reaction R01845. No gene is listed for this step.
(11) Sedoheptulose 7-phosphate + D-Glyceraldehyde 3-phosphate <=> D-Ribose 5-phosphate + D-Xylulose 5-phosphate (R01641, EC 2.2.1.1). Catalysed by transketolase: ROD_05901, ROD_05911, ROD_08001, ROD_08011, ROD_09651, ROD_09661, tktB, ROD_27011, ROD_27021, tktA.
(12) D-Ribose 5-phosphate <=> D-Ribulose 5-phosphate (R01056, EC 5.3.1.6). Catalysed by ribose 5-phosphate isomerase A: rpiA (ROD_49161); ribose 5-phosphate isomerase B: rpiB (ROD_03781), rpiB (ROD_34751), rpiB (ROD_50581).
(13) From the product of step 11: D-Xylulose 5-phosphate => D-Ribulose 5-phosphate. D-Ribulose 5-phosphate <=> D-Xylulose 5-phosphate (R01529, EC 5.1.3.1). Catalysed by ribulose-phosphate 3-epimerase: rpe (ROD_44371).
(14) D-Ribulose 5-phosphate => D-Ribulose 1,5-bisphosphate. ATP + D-Ribulose 5-phosphate <=> ADP + D-Ribulose 1,5-bisphosphate (R01523, EC 2.7.1.19). Catalysed by phosphoribulokinase: prkB (ROD_44541).

## Further reactions
- Oxaloacetate => Phosphoenolpyruvate. ATP + Oxaloacetate <=> ADP + Phosphoenolpyruvate + CO2 (R00341, EC 4.1.1.49). Catalysed by phosphoenolpyruvate carboxykinase (ATP): pckA (ROD_44211).
- (S)-Malate <=> Pyruvate + CO2. (S)-Malate + NADP+ <=> Pyruvate + CO2 + NADPH + H+ (R00216, EC 1.1.1.40). Catalysed by malate dehydrogenase (oxaloacetate-decarboxylating)(NADP+): maeB (ROD_24111).

This pathway is Carbon fixation in photosynthetic organisms - Citrobacter rodentium.
KEGG pathway cro00710
Class: Metabolism > Energy metabolism

## Modules complete in this genome
- CAM (Crassulacean acid metabolism), dark (M00168)
